Protoheme biosynthesis in Thermus thermophilus HB8

Class: Porphyrin-containing compound metabolism. Proteins placed by automatic annotation (unreviewed entries).

Sub-pathway: protoheme from protoporphyrin-IX
Step 1 of 1: protoporphyrin ferrochelatase (EC 4.98.1.1); coproporphyrin ferrochelatase (EC 4.99.1.9). Genes: hemH (TTHA0600, Q5SKP3)
  heme b + 2 H(+) = protoporphyrin IX + Fe(2+) [RHEA:22584]
  Fe-coproporphyrin III + 2 H(+) = coproporphyrin III + Fe(2+) [RHEA:49572]

Not placed at a step:
Member: coproporphyrinogen III oxidase (coproporphyrin-forming) (EC 1.3.3.15). Genes: TTHA0599 (Q5SKP4)
  coproporphyrinogen III + 3 O2 = coproporphyrin III + 3 H2O2 [RHEA:43436]
